Organism: Hydrogenothermus marinus. Proteins placed by automatic annotation (unreviewed entries).

Sub-pathway: thiamine phosphate from 4-amino-2-methyl-5-diphosphomethylpyrimidine and 4-methyl-5-(2-phosphoethyl)-thiazole
Step 1 of 1: thiamine phosphate synthase (EC 2.5.1.3). Genes: thiE (CLV39_1347, A0A3M0BFA9)
  2-[(2R,5Z)-2-carboxy-4-methylthiazol-5(2H)-ylidene]ethyl phosphate + 4-amino-2-methyl-5-(diphosphooxymethyl)pyrimidine + 2 H(+) = thiamine phosphate + CO2 + diphosphate [RHEA:47844]
  2-(2-carboxy-4-methylthiazol-5-yl)ethyl phosphate + 4-amino-2-methyl-5-(diphosphooxymethyl)pyrimidine + 2 H(+) = thiamine phosphate + CO2 + diphosphate [RHEA:47848]
  4-methyl-5-(2-phosphooxyethyl)-thiazole + 4-amino-2-methyl-5-(diphosphooxymethyl)pyrimidine + H(+) = thiamine phosphate + diphosphate [RHEA:22328]

Sub-pathway: thiamine diphosphate from thiamine phosphate
Step 1 of 1: thiamine-phosphate kinase (EC 2.7.4.16). Genes: thiL (CLV39_1052, A0A3M0BFV9)
  thiamine phosphate + ATP = thiamine diphosphate + ADP [RHEA:15913]

Not placed at a step:
Member: phosphomethylpyrimidine synthase (EC 4.1.99.17). Genes: thiC (CLV39_0966, A0A3M0BR49)
  5-amino-1-(5-phospho-beta-D-ribosyl)imidazole + S-adenosyl-L-methionine = 4-amino-2-methyl-5-(phosphooxymethyl)pyrimidine + CO + 5'-deoxyadenosine + formate + L-methionine + 3 H(+) [RHEA:24840]
Member: thiazole synthase (EC 2.8.1.10). Genes: thiG (CLV39_0763, A0A3M0BQK5)
  [ThiS sulfur-carrier protein]-C-terminal-Gly-aminoethanethioate + 2-iminoacetate + 1-deoxy-D-xylulose 5-phosphate = [ThiS sulfur-carrier protein]-C-terminal Gly-Gly + 2-[(2R,5Z)-2-carboxy-4-methylthiazol-5(2H)-ylidene]ethyl phosphate + 2 H2O + H(+) [RHEA:26297]
Other members. Genes: CLV39_0645 (A0A3M0BHT8)

Pathway: thiamine diphosphate biosynthesis (cofactor biosynthesis) in Hydrogenothermus marinus.
